Polycyclic aromatic hydrocarbon degradation - Sphingomonas hengshuiensis
KEGG pathway sphi00624
Organism: Sphingomonas hengshuiensis (Prokaryotes > Bacteria > Alphaproteobacteria > Sphingomonas)
The steps and any description are KEGG's general ones. This genome's genes are matched to them by orthology.
Class: Metabolism > Xenobiotics biodegradation and metabolism

## Reactions
  Phthalate => cis-4,5-Dihydroxycyclohexa-1(6),2-diene-1,2-dicarboxylate. Phthalate + Oxygen + NADH + H+ <=> cis-4,5-Dihydroxycyclohexa-1(6),2-diene-1,2-dicarboxylate + NAD+ (R03630, EC 1.14.12.7). Catalysed by phthalate 4,5-dioxygenase: TS85_13270.
  3,4-Dihydroxybenzoate => 4-Carboxy-2-hydroxymuconate semialdehyde. 3,4-Dihydroxybenzoate + Oxygen <=> 4-Carboxy-2-hydroxymuconate semialdehyde (R01632, EC 1.13.11.8). Catalysed by protocatechuate 4,5-dioxygenase, alpha chain: TS85_18515; protocatechuate 4,5-dioxygenase, beta chain: TS85_18520.
